Pathway: Monobactam biosynthesis - Methanosarcina lacustris
KEGG pathway mls00261
Organism: Methanosarcina lacustris (Prokaryotes > Archaea > Methanobacteriota > Methanosarcina)
Projected from a reference pathway through KEGG orthologs, so not all of it need apply to this organism.
Class: Metabolism > Biosynthesis of other secondary metabolites

Reactions:
- L-Aspartate => 4-Phospho-L-aspartate. ATP + L-Aspartate <=> ADP + 4-Phospho-L-aspartate (R00480, EC 2.7.2.4). Catalysed by aspartate kinase: MSLAZ_3188.
- Pyruvate + L-Aspartate 4-semialdehyde => (2S,4S)-4-Hydroxy-2,3,4,5-tetrahydrodipicolinate. L-Aspartate 4-semialdehyde + Pyruvate <=> (2S,4S)-4-Hydroxy-2,3,4,5-tetrahydrodipicolinate + H2O (R10147, EC 4.3.3.7). Catalysed by 4-hydroxy-tetrahydrodipicolinate synthase: MSLAZ_3036.
- (2S,4S)-4-Hydroxy-2,3,4,5-tetrahydrodipicolinate => 2,3,4,5-Tetrahydrodipicolinate. 2,3,4,5-Tetrahydrodipicolinate + NAD+ + H2O <=> (2S,4S)-4-Hydroxy-2,3,4,5-tetrahydrodipicolinate + NADH + H+ (R04198, EC 1.17.1.8). Catalysed by 4-hydroxy-tetrahydrodipicolinate reductase: MSLAZ_3037.
- (2S,4S)-4-Hydroxy-2,3,4,5-tetrahydrodipicolinate => 2,3,4,5-Tetrahydrodipicolinate. 2,3,4,5-Tetrahydrodipicolinate + NADP+ + H2O <=> (2S,4S)-4-Hydroxy-2,3,4,5-tetrahydrodipicolinate + NADPH + H+ (R04199, EC 1.17.1.8). Catalysed by 4-hydroxy-tetrahydrodipicolinate reductase: MSLAZ_3037.

Other genes on the map:
- MSLAZ_0185: Aspartate-semialdehyde dehydrogenase [K00133; EC 1.2.1.11]
